Gut microbiome atlas model msp_1120: Pentose phosphate pathway
Organism: unclassified Roseburia (metagenomic species pangenome msp_1120)
12 reactions.
The model file names no subsystems; reactions are grouped by the subsystem or pathway that their identifiers have in BiGG, VMH, KEGG or MetaCyc, so a group may be only a fragment of its pathway.

- ATP + D-Ribose → ADP + ribose-5-phosphate in the cytosol. ATP:D-ribose 5-phosphotransferase (EC 2.7.1.15), no gene assigned.
- ATP + ribose-5-phosphate → AMP + PRPP in the cytosol. ATP:D-ribose-5-phosphate pyrophosphotransferase (EC 2.7.6.1), no gene assigned.
- Ribose 1-phosphate ⇌ ribose-5-phosphate in the cytosol. D-Ribose 1,5-phosphomutase (EC 5.4.2.2, 5.4.2.7), no gene assigned.
- D-Ribulose5-phosphate ⇌ D-Xylulose5-phosphate in the cytosol. D-Ribulose-5-phosphate 3-epimerase (EC 5.1.3.1), no gene assigned.
- ATP + 2-keto-3-deoxygluconate → ADP + 2-Keto-3-deoxy-6-phosphogluconate in the cytosol. ATP:2-dehydro-3-deoxy-D-gluconate 6-phosphotransferase (EC 2.7.1.45), no gene assigned.
- 2-Keto-3-deoxy-6-phosphogluconate ⇌ Pyruvate + Glyceraldehyde3-phosphate in the cytosol. 2-dehydro-3-deoxy-D-gluconate-6-phosphate (EC 4.1.2.14), no gene assigned.
- deoxyribose-5-phosphate ⇌ Acetaldehyde + Glyceraldehyde3-phosphate in the cytosol. 2-Deoxy-D-ribose-5-phosphate acetaldehyde-lyase (EC 4.1.2.4), no gene assigned.
- Glyceraldehyde3-phosphate + Sedoheptulose7-phosphate → ribose-5-phosphate + D-Xylulose5-phosphate in the cytosol. Sedoheptulose-7-phosphate:D-glyceraldehyde-3-phosphate (EC 2.2.1.1), no gene assigned.
- Glyceraldehyde3-phosphate + Sedoheptulose7-phosphate ⇌ D-fructose-6-phosphate + D-Erythrose4-phosphate in the cytosol. Sedoheptulose-7-phosphate:D-glyceraldehyde-3-phosphate (EC 2.2.1.2), no gene assigned.
- H2O + 6-phospho-D-glucono-1-5-lactone → H+ + 6-Phospho-D-gluconate in the cytosol. 6-Phospho-D-glucono-1,5-lactone lactonohydrolase (EC 3.1.1.31), no gene assigned.
- deoxyribose-1-phosphate ⇌ deoxyribose-5-phosphate in the cytosol. 2-Deoxy-D-ribose 1-phosphate 1,5-phosphomutase (EC 5.4.2.7), no gene assigned.
- ATP + Glycerate → ADP + 2-Phospho-D-glycerate in the cytosol. glycerate kinase (EC 2.7.1.31), no gene assigned.